L-cysteine biosynthesis in Paracoccus jeotgali

Class: Amino-acid biosynthesis. Proteins placed by automatic annotation (unreviewed entries).

Sub-pathway: L-cysteine from L-serine
Step 1 of 2: serine O-acetyltransferase (EC 2.3.1.30). Genes: cysE (CYR75_03645, A0A2K9MD28)
  L-serine + acetyl-CoA = O-acetyl-L-serine + CoA [RHEA:24560]
